Organism: Pyrinomonas methylaliphatogenes. Proteins placed by automatic annotation (unreviewed entries).

Sub-pathway: L-glutamate from L-proline
Step 1 of 2: proline dehydrogenase (EC 1.5.5.2). Genes: PYK22_00215 (A0A0B6WSL3)
  L-proline + a quinone = (S)-1-pyrroline-5-carboxylate + a quinol + H(+) [RHEA:23784]

Pathway: L-proline degradation into L-glutamate (amino-acid degradation) in Pyrinomonas methylaliphatogenes.
